Protein homeostasis > proteolysis > metallopeptidase activities > aminopeptidase activities > M17-class leucyl aminopeptidase (LAP)
Marchantia polymorpha, MapMan bin assignment (MapMan store resource 538)

Identifier: 19.4.5.6.1
Parent bin: Protein homeostasis > proteolysis > metallopeptidase activities > aminopeptidase activities

Genes assigned to this bin (1):
- mapoly0174s0005
